Clusters of the STRING functional association network
Organism: Rhodotorula toruloides

COPI-dependent Golgi-to-ER retrograde traffic, and Regulation of ARF protein signal transduction: BN2166_0004240, BN2166_0013690, BN2166_0024350, BN2166_0030350, BN2166_0021640, BN2166_0034250, BN2166_0013020, BN2166_0013670, BN2166_0027810, BN2166_0034830, BN2166_0025270, BN2166_0050600, BN2166_0060650, BN2166_0049060, BN2166_0054790, BN2166_0056940, BN2166_0046370, BN2166_0064260, BN2166_0068130, BN2166_0071490, BN2166_0069310, BN2166_0074280, BN2166_0060320
COPI vesicle coat, and GOLD domain superfamily: BN2166_0004240, BN2166_0030350, BN2166_0013670, BN2166_0027810, BN2166_0034830, BN2166_0025270, BN2166_0050600, BN2166_0049060, BN2166_0054790, BN2166_0046370, BN2166_0064260, BN2166_0068130, BN2166_0071490, BN2166_0069310, BN2166_0074280
COPI vesicle coat, and Lysosomal membrane: BN2166_0004240, BN2166_0030350, BN2166_0027810, BN2166_0034830, BN2166_0049060, BN2166_0046370, BN2166_0064260, BN2166_0071490, BN2166_0069310, BN2166_0074280
COPI vesicle coat: BN2166_0004240, BN2166_0027810, BN2166_0064260, BN2166_0071490, BN2166_0074280
Small GTPase mediated signal transduction, and Rho GTPase activation protein: BN2166_0039680, BN2166_0014800, BN2166_0007430, BN2166_0007580, BN2166_0007930, BN2166_0008280, BN2166_0012090, BN2166_0021850, BN2166_0011310, BN2166_0013860, BN2166_0014110, BN2166_0032550, BN2166_0034050, BN2166_0010720, BN2166_0025330, BN2166_0036500, BN2166_0025880, BN2166_0029230, BN2166_0031030, BN2166_0045050, BN2166_0035510, BN2166_0048900, BN2166_0027520, BN2166_0056550, BN2166_0032520, BN2166_0064700, BN2166_0066550, BN2166_0059990, BN2166_0065260, BN2166_0070210, BN2166_0073030, BN2166_0073830, BN2166_0062770, BN2166_0063470
ArfGAP domain superfamily, and Regulation of ARF protein signal transduction: BN2166_0013690, BN2166_0024350, BN2166_0021640, BN2166_0034250, BN2166_0013020, BN2166_0060650, BN2166_0056940, BN2166_0060320
Mixed, incl. CDC42 GTPase cycle, and CD28 dependent Vav1 pathway: BN2166_0039680, BN2166_0014800, BN2166_0007580, BN2166_0007930, BN2166_0008280, BN2166_0011310, BN2166_0013860, BN2166_0014110, BN2166_0034050, BN2166_0025330, BN2166_0036500, BN2166_0029230, BN2166_0031030, BN2166_0035510, BN2166_0056550, BN2166_0066550, BN2166_0073830, BN2166_0062770, BN2166_0063470
Exocytosis, and RAB geranylgeranylation: BN2166_0031930, BN2166_0002600, BN2166_0005100, BN2166_0005500, BN2166_0007350, BN2166_0011400, BN2166_0008240, BN2166_0017950, BN2166_0013190, BN2166_0022600, BN2166_0027250, BN2166_0021040, BN2166_0021140, BN2166_0025290, BN2166_0037050, BN2166_0029890, BN2166_0014120, BN2166_0014170, BN2166_0032130, BN2166_0032360, BN2166_0019820, BN2166_0034460, BN2166_0035210, BN2166_0047950, BN2166_0040590, BN2166_0026020, BN2166_0039360, BN2166_0029070, BN2166_0042710, BN2166_0045630, BN2166_0044460, BN2166_0032270, BN2166_0048330, BN2166_0060200, BN2166_0051510, BN2166_0064400, BN2166_0055980, BN2166_0060440, BN2166_0063830, BN2166_0064280, BN2166_0065230, BN2166_0068880, BN2166_0073940, BN2166_0070960
RAB geranylgeranylation, and HOPS complex: BN2166_0002600, BN2166_0005100, BN2166_0007350, BN2166_0011400, BN2166_0017950, BN2166_0022600, BN2166_0027250, BN2166_0021140, BN2166_0025290, BN2166_0037050, BN2166_0032130, BN2166_0032360, BN2166_0019820, BN2166_0035210, BN2166_0047950, BN2166_0039360, BN2166_0029070, BN2166_0045630, BN2166_0044460, BN2166_0032270, BN2166_0051510, BN2166_0064400, BN2166_0055980, BN2166_0060440, BN2166_0063830, BN2166_0065230, BN2166_0068880, BN2166_0073940
HOPS complex, and Mon1-Ccz1 complex: BN2166_0002600, BN2166_0005100, BN2166_0007350, BN2166_0017950, BN2166_0021140, BN2166_0025290, BN2166_0032360, BN2166_0035210, BN2166_0047950, BN2166_0039360, BN2166_0045630, BN2166_0044460, BN2166_0055980, BN2166_0063830, BN2166_0065230, BN2166_0068880
HOPS complex, and Mon1-Ccz1 complex: BN2166_0005100, BN2166_0007350, BN2166_0017950, BN2166_0025290, BN2166_0032360, BN2166_0047950, BN2166_0045630, BN2166_0044460, BN2166_0055980, BN2166_0063830
HOPS complex: BN2166_0005100, BN2166_0025290, BN2166_0047950, BN2166_0045630, BN2166_0044460
RHOF GTPase cycle, and Citron homology (CNH) domain: BN2166_0014800, BN2166_0008280, BN2166_0011310, BN2166_0013860, BN2166_0014110, BN2166_0025330, BN2166_0036500, BN2166_0031030, BN2166_0056550, BN2166_0066550, BN2166_0073830
Citron homology (CNH) domain, and RND3 GTPase cycle: BN2166_0013860, BN2166_0014110, BN2166_0025330, BN2166_0036500, BN2166_0056550, BN2166_0066550
RAB geranylgeranylation, and VPS9 domain: BN2166_0011400, BN2166_0022600, BN2166_0027250, BN2166_0037050, BN2166_0032130, BN2166_0019820, BN2166_0029070, BN2166_0032270, BN2166_0051510, BN2166_0064400, BN2166_0060440, BN2166_0073940
Mixed, incl. Rab-protein geranylgeranyltransferase complex, and Lysosomal membrane: BN2166_0022600, BN2166_0027250, BN2166_0037050, BN2166_0032130, BN2166_0029070, BN2166_0032270, BN2166_0051510
Exocyst, and GDP/GTP exchange factor Sec2p: BN2166_0031930, BN2166_0005500, BN2166_0008240, BN2166_0013190, BN2166_0021040, BN2166_0029890, BN2166_0014120, BN2166_0014170, BN2166_0034460, BN2166_0040590, BN2166_0026020, BN2166_0042710, BN2166_0048330, BN2166_0060200, BN2166_0064280
Exocyst: BN2166_0031930, BN2166_0008240, BN2166_0021040, BN2166_0029890, BN2166_0014170, BN2166_0034460, BN2166_0040590, BN2166_0026020, BN2166_0048330, BN2166_0060200
Exocyst: BN2166_0008240, BN2166_0021040, BN2166_0029890, BN2166_0040590, BN2166_0048330
COPII-mediated vesicle transport, and TRAPP complex: BN2166_0036980, BN2166_0000130, BN2166_0001780, BN2166_0012150, BN2166_0003680, BN2166_0009880, BN2166_0015040, BN2166_0014010, BN2166_0014560, BN2166_0018190, BN2166_0015110, BN2166_0019490, BN2166_0003270, BN2166_0020530, BN2166_0034750, BN2166_0024160, BN2166_0011670, BN2166_0013520, BN2166_0034110, BN2166_0035060, BN2166_0039410, BN2166_0051150, BN2166_0047590, BN2166_0045280, BN2166_0031320, BN2166_0033420, BN2166_0051490, BN2166_0050430, BN2166_0048810, BN2166_0050310, BN2166_0055540, BN2166_0056980, BN2166_0067200, BN2166_0042920, BN2166_0062430, BN2166_0074640, BN2166_0072530, BN2166_0060820, BN2166_0061670, BN2166_0069120
Mixed, incl. Cargo concentration in the ER, and COPII-coated vesicle budding: BN2166_0000130, BN2166_0001780, BN2166_0003680, BN2166_0009880, BN2166_0015040, BN2166_0014010, BN2166_0014560, BN2166_0018190, BN2166_0015110, BN2166_0034750, BN2166_0011670, BN2166_0035060, BN2166_0039410, BN2166_0051150, BN2166_0047590, BN2166_0051490, BN2166_0048810, BN2166_0050310, BN2166_0055540, BN2166_0067200, BN2166_0062430, BN2166_0074640, BN2166_0072530, BN2166_0061670, BN2166_0069120
Mixed, incl. COPII vesicle coat, and Mannose binding: BN2166_0000130, BN2166_0003680, BN2166_0009880, BN2166_0015040, BN2166_0014010, BN2166_0014560, BN2166_0018190, BN2166_0034750, BN2166_0035060, BN2166_0051150, BN2166_0047590, BN2166_0051490, BN2166_0048810, BN2166_0050310, BN2166_0067200, BN2166_0062430, BN2166_0074640, BN2166_0072530, BN2166_0061670, BN2166_0069120
COPII vesicle coat, and Mannose binding: BN2166_0000130, BN2166_0003680, BN2166_0009880, BN2166_0015040, BN2166_0014560, BN2166_0018190, BN2166_0034750, BN2166_0035060, BN2166_0047590, BN2166_0048810, BN2166_0050310, BN2166_0062430, BN2166_0074640, BN2166_0072530, BN2166_0061670
COPII vesicle coat, and Vesicle coating: BN2166_0009880, BN2166_0015040, BN2166_0018190, BN2166_0034750, BN2166_0035060, BN2166_0047590, BN2166_0048810, BN2166_0062430, BN2166_0074640, BN2166_0072530
COPII vesicle coat: BN2166_0009880, BN2166_0015040, BN2166_0047590, BN2166_0048810, BN2166_0074640
Negative regulation of Rho protein signal transduction, and RHOF GTPase cycle: BN2166_0014800, BN2166_0008280, BN2166_0011310, BN2166_0031030, BN2166_0073830
TRAPP complex: BN2166_0036980, BN2166_0012150, BN2166_0019490, BN2166_0020530, BN2166_0034110, BN2166_0045280, BN2166_0031320, BN2166_0033420, BN2166_0050430, BN2166_0056980, BN2166_0060820
TRAPPI protein complex: BN2166_0036980, BN2166_0019490, BN2166_0045280, BN2166_0031320, BN2166_0033420, BN2166_0060820
Mixed, incl. Clathrin binding, and Dynamin, N-terminal: BN2166_0057070, BN2166_0070100, BN2166_0000900, BN2166_0001690, BN2166_0001360, BN2166_0016000, BN2166_0006230, BN2166_0005960, BN2166_0011490, BN2166_0007960, BN2166_0012530, BN2166_0014280, MMM1, BN2166_0016610, BN2166_0023010, BN2166_0026330, BN2166_0038350, BN2166_0027610, BN2166_0039900, BN2166_0034090, BN2166_0017170, BN2166_0032430, BN2166_0019920, BN2166_0045250, BN2166_0035280, BN2166_0035260, BN2166_0037580, BN2166_0038930, BN2166_0042390, BN2166_0026320, BN2166_0052950, BN2166_0053300, BN2166_0048090, BN2166_0056950, BN2166_0034270, BN2166_0046660, BN2166_0047960, BN2166_0054330, BN2166_0041070, MDM34, BN2166_0062840, BN2166_0063540, BN2166_0046770, BN2166_0063130, BN2166_0061210, BN2166_0070890, BN2166_0056870, BN2166_0070660, BN2166_0061220
Mixed, incl. Clathrin binding, and AP-3 adaptor complex: BN2166_0057070, BN2166_0070100, BN2166_0000900, BN2166_0001690, BN2166_0001360, BN2166_0006230, BN2166_0005960, BN2166_0011490, BN2166_0007960, BN2166_0016610, BN2166_0023010, BN2166_0026330, BN2166_0038350, BN2166_0027610, BN2166_0034090, BN2166_0019920, BN2166_0045250, BN2166_0035260, BN2166_0038930, BN2166_0042390, BN2166_0026320, BN2166_0052950, BN2166_0053300, BN2166_0056950, BN2166_0034270, BN2166_0047960, BN2166_0054330, BN2166_0041070, BN2166_0062840, BN2166_0063540, BN2166_0046770, BN2166_0063130, BN2166_0061210, BN2166_0070890, BN2166_0061220
Clathrin binding, and AP-3 adaptor complex: BN2166_0057070, BN2166_0070100, BN2166_0000900, BN2166_0001690, BN2166_0001360, BN2166_0006230, BN2166_0005960, BN2166_0011490, BN2166_0007960, BN2166_0016610, BN2166_0023010, BN2166_0026330, BN2166_0027610, BN2166_0019920, BN2166_0045250, BN2166_0035260, BN2166_0038930, BN2166_0042390, BN2166_0026320, BN2166_0052950, BN2166_0053300, BN2166_0056950, BN2166_0034270, BN2166_0047960, BN2166_0054330, BN2166_0062840, BN2166_0046770, BN2166_0063130
Clathrin vesicle coat, and Epsin N-terminal homology (ENTH) domain: BN2166_0000900, BN2166_0001360, BN2166_0011490, BN2166_0007960, BN2166_0023010, BN2166_0027610, BN2166_0045250, BN2166_0038930, BN2166_0026320, BN2166_0056950, BN2166_0034270, BN2166_0062840
Epsin N-terminal homology (ENTH) domain, and Coated pit: BN2166_0000900, BN2166_0011490, BN2166_0023010, BN2166_0027610, BN2166_0026320, BN2166_0056950
AP-2 adaptor complex, and AP-1/2/4 complex subunit beta: BN2166_0001360, BN2166_0007960, BN2166_0045250, BN2166_0038930, BN2166_0034270
AP-type membrane coat adaptor complex, and Clathrin complex: BN2166_0057070, BN2166_0070100, BN2166_0001690, BN2166_0006230, BN2166_0016610, BN2166_0026330, BN2166_0035260, BN2166_0042390, BN2166_0052950, BN2166_0053300, BN2166_0047960, BN2166_0054330, BN2166_0063130
AP-1 adaptor complex, and AP-1/2/4 complex subunit beta: BN2166_0057070, BN2166_0070100, BN2166_0001690, BN2166_0052950, BN2166_0053300, BN2166_0063130
Dynamin, N-terminal, and ERMES complex: BN2166_0016000, BN2166_0012530, BN2166_0014280, MMM1, BN2166_0039900, BN2166_0032430, BN2166_0035280, BN2166_0037580, BN2166_0048090, BN2166_0046660, MDM34, BN2166_0056870, BN2166_0070660
CD28 dependent Vav1 pathway, and PB1 domain: BN2166_0039680, BN2166_0007930, BN2166_0034050, BN2166_0062770, BN2166_0063470
Dynamin, N-terminal, and Mitochondrial fission: BN2166_0014280, BN2166_0032430, BN2166_0035280, BN2166_0046660, BN2166_0056870
ERMES complex: BN2166_0016000, MMM1, BN2166_0037580, BN2166_0048090, MDM34
